One subsystem of EMBL GEMs Prevotella oryzae DSM 17970, a genome-scale metabolic model of Prevotella oryzae DSM 17970: 4 reactions and 5 genes.
The model file names no subsystems; reactions are grouped by the subsystem or pathway that their identifiers have in BiGG, VMH, KEGG or MetaCyc, so a group may be only a fragment of its pathway.

reaction | equation | compartment | EC | gene rule | PMID
Fumarate reductase / succinate dehydrogenase (irreversible) (periplasmic, membrane potential dissipating) | Menaquinone 8 [cytosol] + Succinate [cytosol] + 2 H+ [periplasm] => Fumarate [cytosol] + 2 H+ [cytosol] + Menaquinol 8 [cytosol] | several | - | WP_036879330.1 and WP_036879333.1 and WP_036879334.1 | -
Isobutyryl-CoA mutase | Butanoyl-CoA <=> Isobutyryl-CoA | cytosol | 5.4.99.13 | - | -
Inositol 2-dehydrogenase | Myo-Inositol + NAD+ => H+ + NADH + 2-Inosose | cytosol | 1.1.1.18 | WP_036877112.1 | -
Pyruvate,phosphate dikinase. | ATP + Phosphate + Pyruvate => AMP + H+ + Phosphoenolpyruvate + Diphosphate | cytosol | 2.7.9.1 | WP_036877398.1 | -

Subsystem: Central Metabolism